L-lysine biosynthesis via DAP pathway in Sphingomonas pseudosanguinis

Class: Amino-acid biosynthesis. Proteins placed by automatic annotation (unreviewed entries).

Sub-pathway: (S)-tetrahydrodipicolinate from L-aspartate
Step 1 of 4: aspartate kinase (EC 2.7.2.4). Genes: GGR48_001761 (A0A7W6A8W5)
  L-aspartate + ATP = 4-phospho-L-aspartate + ADP [RHEA:23776]
Step 2 of 4: aspartate-semialdehyde dehydrogenase (EC 1.2.1.11). Genes: asd (GGR48_002461, A0A7W6AD43)
  L-aspartate 4-semialdehyde + phosphate + NADP(+) = 4-phospho-L-aspartate + NADPH + H(+) [RHEA:24284]
Step 3 of 4: 4-hydroxy-tetrahydrodipicolinate synthase (EC 4.3.3.7). Genes: dapA (GGR48_001021, A0A7W6F2C4)
  L-aspartate 4-semialdehyde + pyruvate = (2S,4S)-4-hydroxy-2,3,4,5-tetrahydrodipicolinate + H2O + H(+) [RHEA:34171]
Step 4 of 4: 4-hydroxy-tetrahydrodipicolinate reductase (EC 1.17.1.8). Genes: dapB (GGR48_000583, A0A7W6A8W0)
  (S)-2,3,4,5-tetrahydrodipicolinate + NAD(+) + H2O = (2S,4S)-4-hydroxy-2,3,4,5-tetrahydrodipicolinate + NADH + H(+) [RHEA:35323]
  (S)-2,3,4,5-tetrahydrodipicolinate + NADP(+) + H2O = (2S,4S)-4-hydroxy-2,3,4,5-tetrahydrodipicolinate + NADPH + H(+) [RHEA:35331]

Sub-pathway: LL-2,6-diaminopimelate from (S)-tetrahydrodipicolinate (succinylase route)
Step 1 of 3: 2,3,4,5-tetrahydropyridine-2,6-dicarboxylate N-succinyltransferase (EC 2.3.1.117). Genes: dapD (GGR48_000393, A0A7W6A9U0)
  (S)-2,3,4,5-tetrahydrodipicolinate + succinyl-CoA + H2O = (S)-2-succinylamino-6-oxoheptanedioate + CoA [RHEA:17325]
Step 3 of 3: succinyl-diaminopimelate desuccinylase (EC 3.5.1.18). Genes: dapE (GGR48_001240, A0A7W6F2F6)
  N-succinyl-(2S,6S)-2,6-diaminopimelate + H2O = (2S,6S)-2,6-diaminopimelate + succinate [RHEA:22608]

Sub-pathway: DL-2,6-diaminopimelate from LL-2,6-diaminopimelate
Step 1 of 1: diaminopimelate epimerase (EC 5.1.1.7). Genes: dapF (GGR48_001422, A0A7W6F2I6)
  (2S,6S)-2,6-diaminopimelate = meso-2,6-diaminopimelate [RHEA:15393]

Sub-pathway: L-lysine from DL-2,6-diaminopimelate
Step 1 of 1: diaminopimelate decarboxylase (EC 4.1.1.20). Genes: lysA (GGR48_000041, A0A7W6A8T7), lysA (GGR48_002460, A0A7W6AA45)
  meso-2,6-diaminopimelate + H(+) = L-lysine + CO2 [RHEA:15101]
